N(7)-methylguanine-tRNA biosynthesis in Cephaloticoccus capnophilus

Class: tRNA modification. Proteins placed by automatic annotation (unreviewed entries).

Member: tRNA (guanine(46)-N(7))-methyltransferase (EC 2.1.1.33). Genes: trmB (AXK12_02755, A0A139SQ08)
  guanosine(46) in tRNA + S-adenosyl-L-methionine = N(7)-methylguanosine(46) in tRNA + S-adenosyl-L-homocysteine [RHEA:42708]
